Folate biosynthesis - Ligilactobacillus ruminis
KEGG pathway lrm00790
Organism: Ligilactobacillus ruminis (Prokaryotes > Bacteria > Bacilli > Ligilactobacillus)
Projected from a reference pathway through KEGG orthologs, so not all of it need apply to this organism.
Class: Metabolism > Metabolism of cofactors and vitamins

[Reactions]
Dihydropteroate => Dihydrofolate. ATP + Dihydropteroate + L-Glutamate <=> ADP + Orthophosphate + Dihydrofolate (R02237, EC 6.3.2.12, 6.3.2.17). Catalysed by dihydrofolate synthase / folylpolyglutamate synthase: folC (LRC_13190).
Tetrahydrofolate <=> THF-L-glutamate. ATP + Tetrahydrofolate + L-Glutamate <=> ADP + Orthophosphate + THF-L-glutamate (R00942, EC 6.3.2.17). Catalysed by dihydrofolate synthase / folylpolyglutamate synthase: folC.
THF-polyglutamate <=> THF-polyglutamate. ATP + THF-polyglutamate(n) + L-Glutamate <=> ADP + Orthophosphate + THF-polyglutamate(n+1) (R04241, EC 6.3.2.17). Catalysed by dihydrofolate synthase / folylpolyglutamate synthase: folC.
